Protoheme biosynthesis in Alkalilimnicola ehrlichii

Class: Porphyrin-containing compound metabolism. Proteins placed by automatic annotation (unreviewed entries).

Sub-pathway: protoheme from protoporphyrin-IX
Step 1 of 1: protoporphyrin ferrochelatase (EC 4.98.1.1); coproporphyrin ferrochelatase (EC 4.99.1.9). Genes: hemH (CAL65_13000, A0A3E0WTB2)
  heme b + 2 H(+) = protoporphyrin IX + Fe(2+) [RHEA:22584]
  Fe-coproporphyrin III + 2 H(+) = coproporphyrin III + Fe(2+) [RHEA:49572]

Not placed at a step:
Other members. Genes: CAL65_12985 (A0A3E0WRC3)
